A KEGG organism pathway
Organism: Neoasaia chiangmaiensis (Prokaryotes > Bacteria > Alphaproteobacteria > Neoasaia)
Derived from the reference map by orthology, which does not show that the pathway is active here.

Interactions and regulation (reference wiring, genes placed by orthology)
  Key: -> activation, -| inhibition, => induced expression, =| repressed expression, --- binding, -+- dissociation, ..> indirect effect, -/- lost interaction, ... state change.
  A0U93_14875 [iscS]/A0U93_14880 [iscS] -> A0U93_00490 [TST]/A0U93_03155 [TST]
  A0U93_14875 [iscS]/A0U93_14880 [iscS] -> A0U93_13240 [tusA]
  A0U93_12775 [moaD] --- A0U93_07605 [moeB]
  A0U93_12775 [moaD] -> A0U93_12770 [MOCS2B]
  A0U93_14875 [iscS]/A0U93_14880 [iscS] -> A0U93_07605 [moeB]

Genes
  A0U93_14875: cysteine desulfurase [K04487; EC 2.8.1.7]
  A0U93_14880: cysteine desulfurase IscS [K04487; EC 2.8.1.7]
  A0U93_00490: hypothetical protein [K01011; EC 2.8.1.1, 2.8.1.2]
  A0U93_03155: thiosulfate sulfurtransferase [K01011; EC 2.8.1.1, 2.8.1.2]
  A0U93_13240: sulfurtransferase tusA [K04085; EC 2.8.1.-]
  A0U93_14890: tRNA(5-methylaminomethyl-2-thiouridine)-methyltransferase [K00566; EC 2.8.1.13]
  A0U93_12770: hypothetical protein [K03635; EC 2.8.1.12]
  A0U93_12790: cyclic pyranopterin phosphate synthase MoaA [K03639; EC 4.1.99.22]
  A0U93_12775: molybdopterin synthase sulfur carrier subunit [K03636]
  A0U93_07605: hypothetical protein [K21029; EC 2.7.7.80]
  A0U93_12785: cyclic pyranopterin monophosphate synthase accessory protein [K03637; EC 4.6.1.17]
  A0U93_02845: thiamine biosynthesis protein ThiS [K03154]

This pathway is Sulfur relay system - Neoasaia chiangmaiensis.
KEGG pathway nch04122
Class: Genetic Information Processing > Folding, sorting and degradation
